Chlorocyclohexane and chlorobenzene degradation - Skermanella cutis
KEGG pathway skt00361
Organism: Skermanella cutis (Prokaryotes > Bacteria > Alphaproteobacteria > Skermanella)
Projected from a reference pathway through KEGG orthologs, so not all of it need apply to this organism.
Class: Metabolism > Xenobiotics biodegradation and metabolism

## Reactions
  Benzene-1,2,4-triol => 2-Maleylacetate. Benzene-1,2,4-triol + Oxygen <=> 2-Maleylacetate (R03891, EC 1.13.11.37). Catalysed by hydroxyquinol 1,2-dioxygenase: IGS68_31315.
  2,5-Dichloro-carboxymethylenebut-2-en-4-olide => 2,5-Dichloro-4-oxohex-2-enedioate. 2,5-Dichloro-carboxymethylenebut-2-en-4-olide + H2O <=> 2,5-Dichloro-4-oxohex-2-enedioate (R06835, EC 3.1.1.45). Catalysed by carboxymethylenebutenolidase: IGS68_14065, IGS68_26265.
  Chloroacetic acid => Glycolate. Chloroacetic acid + H2O <=> Glycolate + Hydrochloric acid (R05287, EC 3.8.1.2, 3.8.1.3). Catalysed by 2-haloacid dehalogenase: IGS68_14610; haloacetate dehalogenase: IGS68_07130, IGS68_07280.
  cis-2-Chloro-4-carboxymethylenebut-2-en-1,4-olide => 2-Chloromaleylacetate. cis-2-Chloro-4-carboxymethylenebut-2-en-1,4-olide + H2O <=> 2-Chloromaleylacetate (R05511, EC 3.1.1.45). Catalysed by carboxymethylenebutenolidase: IGS68_14065, IGS68_26265.
  trans-4-Carboxymethylenebut-2-en-4-olide => 2-Maleylacetate. trans-4-Carboxymethylenebut-2-en-4-olide + H2O <=> 2-Maleylacetate (R06838, EC 3.1.1.45). Catalysed by carboxymethylenebutenolidase: IGS68_14065, IGS68_26265.
  cis-4-Carboxymethylenebut-2-en-4-olide => 2-Maleylacetate. cis-4-Carboxymethylenebut-2-en-4-olide + H2O <=> 2-Maleylacetate (R03893, EC 3.1.1.45). Catalysed by carboxymethylenebutenolidase: IGS68_14065, IGS68_26265.
  Protoanemonin => cis-Acetylacrylate. Protoanemonin + H2O <=> cis-Acetylacrylate (R05510, EC 3.1.1.45). Catalysed by carboxymethylenebutenolidase: IGS68_14065, IGS68_26265.
  2,3,5-Trichlorodienelactone => 2,3,5-Trichloromaleylacetate. 2,3,5-Trichlorodienelactone + H2O <=> 2,3,5-Trichloromaleylacetate (R09136, EC 3.1.1.45). Catalysed by carboxymethylenebutenolidase: IGS68_14065, IGS68_26265.
